AMP biosynthesis via salvage pathway in Streptomyces luteoverticillatus

Class: Purine metabolism. Proteins placed by automatic annotation (unreviewed entries).

Sub-pathway: AMP from ADP
Step 1 of 1: adenylate kinase (EC 2.7.4.3). Genes: adk (EKH77_13735, A0A3Q9FWY0)
  AMP + ATP = 2 ADP [RHEA:12973]

Sub-pathway: AMP from adenine
Step 1 of 1: adenine phosphoribosyltransferase (EC 2.4.2.7). Genes: apt (EKH77_05620, A0A3S9PEM9)
  AMP + diphosphate = 5-phospho-alpha-D-ribose 1-diphosphate + adenine [RHEA:16609]
